Malonyl-CoA biosynthesis in Phytophthora kernoviae

Class: Lipid metabolism. Proteins placed by automatic annotation (unreviewed entries).

Sub-pathway: malonyl-CoA from acetyl-CoA
Step 1 of 1: biotin carboxylase (EC 6.3.4.14); acetyl-CoA carboxylase (EC 6.4.1.2). Genes: BBO99_00001939 (A0A3R7GSU8)
  N(6)-biotinyl-L-lysyl-[protein] + hydrogencarbonate + ATP = N(6)-carboxybiotinyl-L-lysyl-[protein] + ADP + phosphate + H(+) [RHEA:13501]
  hydrogencarbonate + acetyl-CoA + ATP = malonyl-CoA + ADP + phosphate + H(+) [RHEA:11308]
